# Virion - Hepatitis viruses - Daphnia magna (water flea)
KEGG pathway dmk03272
Organism: Daphnia magna (water flea) (Eukaryotes > Animals > other Arthropods > Crustaceans)
Projected from a reference pathway through KEGG orthologs, so not all of it need apply to this organism.
Class: Genetic Information Processing > Information processing in viruses

Genes:
Egfr (116929417): epidermal growth factor receptor isoform X1 [K04361; EC 2.7.10.1]
116923155: tetraspanin-7 isoform X1 [K06508]
116924215: LOW QUALITY PROTEIN: uncharacterized protein LOC116924215 [K06508]
116925242: tetraspanin-3 [K06508]
116918439: lysosome-associated membrane glycoprotein 1 isoform X1 [K06528]
116920146: LOW QUALITY PROTEIN: venom dipeptidyl peptidase 4 [K01278; EC 3.4.14.5]
116924006: programmed cell death 6-interacting protein [K12200]
116928100: IST1 homolog [K19476]
123469660: IST1 homolog [K19476]
116916431: charged multivesicular body protein 1a [K12197]
Chmp1 (116925841): charged multivesicular body protein 1b-2 [K12197]
shrb (116933976): charged multivesicular body protein 4b [K12194]
116931190: charged multivesicular body protein 7 [K15053]
Vps4 (116931820): vacuolar protein sorting-associated protein 4 [K12196]
116922593: CD63 antigen [K06497]
116924325: LOW QUALITY PROTEIN: CD63 antigen [K06497]
116925911: tetraspanin-15 [K06497]
116934064: CD63 antigen [K06497]
TSG101 (116917669): tumor susceptibility gene 101 protein [K12183]
